Methylglyoxal degradation in Hydnomerulius pinastri MD-312

Class: Secondary metabolite metabolism. Proteins placed by automatic annotation (unreviewed entries).

Sub-pathway: (R)-lactate from methylglyoxal
Step 2 of 2: hydroxyacylglutathione hydrolase (EC 3.1.2.6). Genes: HYDPIDRAFT_116941 (A0A0C9WBA8)
  an S-(2-hydroxyacyl)glutathione + H2O = a 2-hydroxy carboxylate + glutathione + H(+) [RHEA:21864]
